A KEGG organism pathway
Organism: Elizabethkingia sp. 2-6 (Prokaryotes > Bacteria > Bacteroidota > Elizabethkingia)
Projected from a reference pathway through KEGG orthologs, so not all of it need apply to this organism.

Reaction sequence 1 (genes listed for only part of it):
1. Acetyl-CoA => Pyruvate. Reaction R01196 or R10866. No gene is listed for this step.
2. Pyruvate => Phosphoenolpyruvate. Reaction R00199 or R00206. No gene is listed for this step.
3. Phosphoenolpyruvate => Oxaloacetate. Orthophosphate + Oxaloacetate <=> H2O + Phosphoenolpyruvate + CO2 (R00345, EC 4.1.1.31). Catalysed by phosphoenolpyruvate carboxylase: FCS00_01040.
4. Oxaloacetate => (S)-Malate. (S)-Malate + NAD+ <=> Oxaloacetate + NADH + H+ (R00342, EC 1.1.1.37). Catalysed by malate dehydrogenase: FCS00_07340.
5. (S)-Malate <=> Fumarate. (S)-Malate <=> Fumarate + H2O (R01082, EC 4.2.1.2). Catalysed by fumarate hydratase, class I: FCS00_11435; fumarate hydratase, class II: fumC (FCS00_11430).
6. Fumarate <=> Succinate. Quinone + Succinate <=> Hydroquinone + Fumarate (R02164, EC 1.3.5.1). Catalysed by succinate dehydrogenase flavoprotein subunit: FCS00_09125, FCS00_06735; succinate dehydrogenase iron-sulfur subunit: FCS00_09120, FCS00_06730; succinate dehydrogenase cytochrome b subunit: FCS00_09130, FCS00_06740.
7. Succinate => Succinyl-CoA. ATP + Succinate + CoA <=> ADP + Orthophosphate + Succinyl-CoA (R00405, EC 6.2.1.5). Catalysed by succinyl-CoA synthetase alpha subunit: sucD (FCS00_16810); succinyl-CoA synthetase beta subunit: sucC (FCS00_07875).
8. Succinyl-CoA => 2-Oxoglutarate. Reaction R01197. No gene is listed for this step.
9. 2-Oxoglutarate => Isocitrate. Isocitrate + NADP+ <=> 2-Oxoglutarate + CO2 + NADPH + H+ (R00267, EC 1.1.1.42). Catalysed by isocitrate dehydrogenase: FCS00_17835.
10. Isocitrate => cis-Aconitate. Isocitrate <=> cis-Aconitate + H2O (R01900, EC 4.2.1.3). Catalysed by aconitate hydratase: acnA (FCS00_01855), FCS00_11730.
11. cis-Aconitate => Citrate. Citrate <=> cis-Aconitate + H2O (R01325, EC 4.2.1.3). Catalysed by aconitate hydratase: acnA, FCS00_11730.
12. Citrate => (3S)-Citryl-CoA. Reaction R01322. No gene is listed for this step.
13. (3S)-Citryl-CoA => Oxaloacetate + Acetyl-CoA. Reaction R00354. No gene is listed for this step.

Further reactions:
* Acetyl-CoA => Malonyl-CoA. ATP + Acetyl-CoA + HCO3- <=> ADP + Orthophosphate + Malonyl-CoA (R00742, EC 6.4.1.2). Catalysed by acetyl-CoA carboxylase, biotin carboxylase subunit: accC (FCS00_09380); acetyl-CoA carboxylase carboxyl transferase subunit alpha: FCS00_09430; acetyl-CoA carboxylase carboxyl transferase subunit beta: accD (FCS00_11185); acetyl-CoA carboxylase biotin carboxyl carrier protein: accB (FCS00_09375).
* (S)-Methylmalonyl-CoA => (R)-Methylmalonyl-CoA. (R)-Methylmalonyl-CoA <=> (S)-Methylmalonyl-CoA (R02765, EC 5.1.99.1). Catalysed by methylmalonyl-CoA/ethylmalonyl-CoA epimerase: mce (FCS00_15815).
* (R)-Methylmalonyl-CoA <=> Succinyl-CoA (R00833, EC 5.4.99.2). Catalysed by methylmalonyl-CoA mutase: scpA (FCS00_11450), FCS00_19955.
* Acetoacetyl-CoA => Acetyl-CoA. 2 Acetyl-CoA <=> CoA + Acetoacetyl-CoA (R00238, EC 2.3.1.9). Catalysed by acetyl-CoA C-acetyltransferase: FCS00_06605, FCS00_06620, FCS00_19870.
* 10-Formyltetrahydrofolate => 5,10-Methenyltetrahydrofolate. 5,10-Methenyltetrahydrofolate + H2O <=> 10-Formyltetrahydrofolate + H+ (R01655, EC 3.5.4.9). Catalysed by methylenetetrahydrofolate dehydrogenase (NADP+) / methenyltetrahydrofolate cyclohydrolase: FCS00_11525.
* 5,10-Methenyltetrahydrofolate => 5,10-Methylenetetrahydrofolate. 5,10-Methylenetetrahydrofolate + NADP+ <=> 5,10-Methenyltetrahydrofolate + NADPH (R01220, EC 1.5.1.5). Catalysed by methylenetetrahydrofolate dehydrogenase (NADP+) / methenyltetrahydrofolate cyclohydrolase: FCS00_11525.
* 5,10-Methylenetetrahydrofolate => 5-Methyltetrahydrofolate. 5-Methyltetrahydrofolate + NAD+ <=> 5,10-Methylenetetrahydrofolate + NADH + H+ (R07168, EC 1.5.1.54). Catalysed by methylenetetrahydrofolate reductase (NADH): metF (FCS00_12870).
* Acetate => Acetyl-CoA. ATP + Acetate + CoA <=> AMP + Diphosphate + Acetyl-CoA (R00235, EC 6.2.1.1). Catalysed by acetyl-CoA synthetase: acs (FCS00_00675).

Name of this pathway: Carbon fixation pathways in prokaryotes - Elizabethkingia sp. 2-6
KEGG pathway elz00720
Class: Metabolism > Energy metabolism
